Pathway: Ubiquinone and other terpenoid-quinone biosynthesis - Cytobacillus solani
KEGG pathway csoa00130
Organism: Cytobacillus solani (Prokaryotes > Bacteria > Bacilli > Cytobacillus)
The steps and any description are KEGG's general ones. This genome's genes are matched to them by orthology.
Only part of this genome's gene assignments is listed here.
Class: Metabolism > Metabolism of cofactors and vitamins

## Menaquinone biosynthesis, chorismate (+ polyprenyl-PP) => menaquinol (module M00116, partly present)
1) Chorismate <=> Isochorismate (R01717, EC 5.4.4.2). Catalysed by menaquinone-specific isochorismate synthase: LIS82_21675.
2) Isochorismate => 2-Succinyl-5-enolpyruvyl-6-hydroxy-3-cyclohexene-1-carboxylate. Isochorismate + 2-Oxoglutarate <=> 2-Succinyl-5-enolpyruvyl-6-hydroxy-3-cyclohexene-1-carboxylate + CO2 (R08165, EC 2.2.1.9). Catalysed by 2-succinyl-5-enolpyruvyl-6-hydroxy-3-cyclohexene-1-carboxylate synthase: menD (LIS82_21670).
3) 2-Succinyl-5-enolpyruvyl-6-hydroxy-3-cyclohexene-1-carboxylate => (1R,6R)-6-Hydroxy-2-succinylcyclohexa-2,4-diene-1-carboxylate. Reaction R08166.
4) (1R,6R)-6-Hydroxy-2-succinylcyclohexa-2,4-diene-1-carboxylate => 2-Succinylbenzoate. 2-Succinylbenzoate + H2O <=> (1R,6R)-6-Hydroxy-2-succinylcyclohexa-2,4-diene-1-carboxylate (R04031, EC 4.2.1.113). Catalysed by o-succinylbenzoate synthase: menC (LIS82_14510), menC (LIS82_15360), menC (LIS82_24745).
5) 2-Succinylbenzoate => 2-Succinylbenzoyl-CoA. ATP + 2-Succinylbenzoate + CoA <=> AMP + Diphosphate + 2-Succinylbenzoyl-CoA (R04030, EC 6.2.1.26). Catalysed by o-succinylbenzoate---CoA ligase: LIS82_21655.
6) 2-Succinylbenzoyl-CoA <=> 1,4-Dihydroxy-2-naphthoyl-CoA. 2-Succinylbenzoyl-CoA <=> 1,4-Dihydroxy-2-naphthoyl-CoA + H2O (R07263, EC 4.1.3.36). Catalysed by naphthoate synthase: menB (LIS82_21660).
7) 1,4-Dihydroxy-2-naphthoyl-CoA => 1,4-Dihydroxy-2-naphthoate. 1,4-Dihydroxy-2-naphthoyl-CoA + H2O <=> 1,4-Dihydroxy-2-naphthoate + CoA (R07262, EC 3.1.2.28). Catalysed by 1,4-dihydroxy-2-naphthoyl-CoA hydrolase: LIS82_22575.
8) 1,4-Dihydroxy-2-naphthoate + all-trans-Polyprenyl diphosphate => Demethylmenaquinol. all-trans-Polyprenyl diphosphate + 1,4-Dihydroxy-2-naphthoate <=> Demethylmenaquinol + Diphosphate + CO2 (R10757, EC 2.5.1.74). Catalysed by 1,4-dihydroxy-2-naphthoate polyprenyltransferase: LIS82_21680.
9) Demethylmenaquinol => Menaquinol. Demethylmenaquinol + S-Adenosyl-L-methionine <=> Menaquinol + S-Adenosyl-L-homocysteine (R09736, EC 2.1.1.163). Catalysed by demethylmenaquinone methyltransferase / 2-methoxy-6-polyprenyl-1,4-benzoquinol methylase: LIS82_18225.

## Further reactions
- 2-Methoxy-6-all-trans-polyprenyl-1,4-benzoquinol => 5-Methoxy-2-methyl-3-(all-trans-polyprenyl)benzene-1,4-diol. S-Adenosyl-L-methionine + 2-Methoxy-6-all-trans-polyprenyl-1,4-benzoquinol <=> S-Adenosyl-L-homocysteine + 5-Methoxy-2-methyl-3-(all-trans-polyprenyl)benzene-1,4-diol (R09737, EC 2.1.1.201). Catalysed by demethylmenaquinone methyltransferase / 2-methoxy-6-polyprenyl-1,4-benzoquinol methylase: LIS82_18225.
- 4-Hydroxy-3-polyprenylbenzoate => 2-Polyprenylphenol. 2-Polyprenylphenol + CO2 <=> 4-Hydroxy-3-polyprenylbenzoate (R04985, EC 4.1.1.98). Catalysed by flavin prenyltransferase: LIS82_13105.
- Phylloquinone => Phylloquinol. Phylloquinone + NADH + H+ <=> Phylloquinol + NAD+ (R03816, EC 1.6.5.2). Catalysed by NAD(P)H dehydrogenase (quinone): LIS82_26315; NAD(P)H dehydrogenase (quinone): wrbA (LIS82_17740).
- Menaquinone => Menaquinol. Menaquinone + H+ + NADH <=> Menaquinol + NAD+ (R02964, EC 1.6.5.2). Catalysed by NAD(P)H dehydrogenase (quinone): LIS82_26315; NAD(P)H dehydrogenase (quinone): wrbA.
- 3-(4-Hydroxyphenyl)pyruvate => Homogentisate. 3-(4-Hydroxyphenyl)pyruvate + Oxygen <=> Homogentisate + CO2 (R02521, EC 1.13.11.27). Catalysed by 4-hydroxyphenylpyruvate dioxygenase: hppD (LIS82_12750).
- 2-Polyprenyl-6-methoxy-1,4-benzoquinone + S-Adenosyl-L-methionine <=> 2-Polyprenyl-3-methyl-6-methoxy-1,4-benzoquinone + S-Adenosyl-L-homocysteine (R08774). Catalysed by demethylmenaquinone methyltransferase / 2-methoxy-6-polyprenyl-1,4-benzoquinol methylase: LIS82_18225.
